L-phenylalanine biosynthesis in Pelagibacterium luteolum

Class: Amino-acid biosynthesis. Proteins placed by automatic annotation (unreviewed entries).

Sub-pathway: phenylpyruvate from prephenate
Step 1 of 1: prephenate dehydratase (EC 4.2.1.51). Genes: SAMN04487974_104234 (A0A1G7VNQ9)
  prephenate + H(+) = 3-phenylpyruvate + CO2 + H2O [RHEA:21648]
